UDP-N-acetyl-alpha-D-glucosamine biosynthesis in Comamonas suwonensis

Class: Nucleotide-sugar biosynthesis. Proteins placed by automatic annotation (unreviewed entries).

Sub-pathway: UDP-N-acetyl-alpha-D-glucosamine from N-acetyl-alpha-D-glucosamine 1-phosphate
Step 1 of 1: UDP-N-acetylglucosamine diphosphorylase (EC 2.7.7.23); glucosamine-1-phosphate N-acetyltransferase (EC 2.3.1.157). Genes: glmU (HF327_014425, A0A843BDU8)
  N-acetyl-alpha-D-glucosamine 1-phosphate + UTP + H(+) = UDP-N-acetyl-alpha-D-glucosamine + diphosphate [RHEA:13509]
  alpha-D-glucosamine 1-phosphate + acetyl-CoA = N-acetyl-alpha-D-glucosamine 1-phosphate + CoA + H(+) [RHEA:13725]
